# Multi-process regulation > SnRK1-kinase regulatory system > SnRK1 protein kinase complex > regulatory subunit betagamma

Organism: Solanum tuberosum
Source: MapMan bin assignment (PLAZA 5.0)

Genes assigned to this bin (3):
- PGSC0003DMG402010657
- LOC102593769 (sucrose nonfermenting 4-like protein)
- PGSC0003DMG400014170

Identifier: 27.3.1.4
Parent bin: Multi-process regulation > SnRK1-kinase regulatory system > SnRK1 protein kinase complex
